Path2Models BMID000000142220: Glycerolipid metabolism
Organism: Octadecabacter antarcticus 307
8 reactions and 9 genes.
The model assigns no subsystems; reactions are grouped by the KEGG pathway of their KEGG reaction, so a group may be only a fragment of its pathway. Arrows are two-way because the pipeline did not curate directions.

reaction | equation | compartment | EC | gene rule | PMID
ATP:glycerone phosphotransferase | H(+) + ADP + glycerone phosphate <=> ATP + glycerone | intracellular | 2.7.1.29 | OAN307_c43560 | -
Digalactosyl-diacylglycerol galactohydrolase | 3-[alpha-D-galactosyl-(1->6)-beta-D-galactosyl]-1,2-diacyl-sn-glycerol + H2O <=> D-galactopyranose + 1,2-diacyl-3-beta-D-galactosyl-sn-glycerol | intracellular | 3.2.1.22 | OAN307_c06110 | -
acyl-CoA:1-acyl-sn-glycerol-3-phosphate 2-O-acyltransferase | a 1,2-diacylglycerol-3-phosphate + CoA <=> 1-acyl-sn-glycerol 3-phosphate + acyl-CoA | intracellular | 2.3.1.51 | OAN307_c02170 or OAN307_c26170 | -
acyl-CoA:sn-glycerol-3-phosphate 1-O-acyltransferase | CoA + 1-acyl-sn-glycerol 3-phosphate <=> acyl-CoA + sn-glycerol 3-phosphate(2-) | intracellular | 2.3.1.15 | OAN307_c02020 or OAN307_c27350 or OAN307_c41370 | -
ATP:glycerol 3-phosphotransferase | H(+) + sn-glycerol 3-phosphate(2-) + ADP <=> ATP + alditol | intracellular | 2.7.1.30 | OAN307_c23300 | -
sn-glycerol-3-phosphate phosphohydrolase | H2O + sn-glycerol 3-phosphate(2-) <=> alditol + phosphate | intracellular | 3.1.3.21 | OAN307_c23300 | -
ATP:1,2-diacylglycerol 3-phosphotransferase | H(+) + a 1,2-diacylglycerol-3-phosphate + ADP <=> ATP + 1,2-diacyl-sn-glycerol | intracellular | 2.7.1.107 | OAN307_c10140 | -
1,2-diacyl-sn-glycerol 3-phosphate phosphohydrolase | 1,2-diacyl-sn-glycerol + phosphate <=> a 1,2-diacylglycerol-3-phosphate + H2O | intracellular | 3.1.3.4, 3.1.3.81 | OAN307_c10140 | -